3-deoxy-D-manno-octulosonate biosynthesis in Duganella aquatilis

Class: Carbohydrate biosynthesis. Proteins placed by automatic annotation (unreviewed entries).

Sub-pathway: 3-deoxy-D-manno-octulosonate from D-ribulose 5-phosphate
Step 2 of 3: 3-deoxy-8-phosphooctulonate synthase (EC 2.5.1.55). Genes: kdsA (GJ698_20970, A0A844D0E8)
  D-arabinose 5-phosphate + phosphoenolpyruvate + H2O = 3-deoxy-alpha-D-manno-2-octulosonate-8-phosphate + phosphate [RHEA:14053]
